Acarbose and validamycin biosynthesis - Paracoccus zhejiangensis
KEGG pathway pzh00525
Organism: Paracoccus zhejiangensis (Prokaryotes > Bacteria > Alphaproteobacteria > Paracoccus)
Derived from the reference map by orthology, which does not show that the pathway is active here.
Class: Metabolism > Biosynthesis of other secondary metabolites

Reactions
- D-Glucose 1-phosphate => dTDP-glucose. dTTP + D-Glucose 1-phosphate <=> Diphosphate + dTDP-glucose (R02328, EC 2.7.7.24). Catalysed by glucose-1-phosphate thymidylyltransferase: rfbA (CX676_17260).
- dTDP-glucose => dTDP-4-oxo-6-deoxy-D-glucose. dTDP-glucose <=> dTDP-4-oxo-6-deoxy-D-glucose + H2O (R06513, EC 4.2.1.46). Catalysed by dTDP-glucose 4,6-dehydratase: rfbB (CX676_17250).
